Organism: Saccharum spontaneum
Source: MapMan bin assignment (PLAZA 5.0)

Genes assigned to this bin (2):
- Sspon.08G0012250-2C
- Sspon.08G0012260-3D

MapMan bin: Redox homeostasis > thiol-based redox regulation > thioredoxin reductase activities > ferredoxin-dependent thioredoxin reductase (FTR) complex > subunit beta
Identifier: 10.4.1.2.2
Parent bin: Redox homeostasis > thiol-based redox regulation > thioredoxin reductase activities > ferredoxin-dependent thioredoxin reductase (FTR) complex
